Organism: Exserohilum turcica Et28A. Proteins placed by automatic annotation (unreviewed entries).

Sub-pathway: (R)-mevalonate from acetyl-CoA
Step 3 of 3: hydroxymethylglutaryl-CoA reductase (NADPH) (EC 1.1.1.34). Genes: SETTUDRAFT_19135 (R0K0K8)
  (R)-mevalonate + 2 NADP(+) + CoA = (3S)-3-hydroxy-3-methylglutaryl-CoA + 2 NADPH + 2 H(+) [RHEA:15989]

Pathway: (R)-mevalonate biosynthesis (metabolic intermediate biosynthesis) in Exserohilum turcica Et28A.
